Organism: Geothrix oryzae Red222, genome GCF_030295385.1 (Acidobacteriota); 14 of 15 orthologous groups of one pathway present.

- NuoB, NADH:ubiquinone oxidoreductase 20 kD subunit (chain B) or related Fe-S oxidoreductase (COG0377; EC 7.1.1.2): QUD34_RS01295 (WP_309568513.1, 202 aa), QUD34_RS11060 (WP_286353763.1, 169 aa)
- NuoD, NADH:ubiquinone oxidoreductase 49 kD subunit (chain D) (COG0649; EC 7.1.1.2): QUD34_RS01305 (WP_286354781.1, 399 aa), QUD34_RS11050 (WP_286353761.1, 366 aa)
- NuoK, NADH:ubiquinone oxidoreductase subunit 11 or 4L (chain K) (COG0713; EC 7.1.1.2): QUD34_RS02320 (WP_286354980.1, 109 aa), QUD34_RS11030 (WP_286353757.1, 100 aa)
- NuoA, NADH:ubiquinone oxidoreductase subunit 3 (chain A) (COG0838; EC 7.1.1.2): QUD34_RS01290 (WP_286354779.1, 126 aa), QUD34_RS11065 (WP_286353764.1, 117 aa)
- NuoJ, NADH:ubiquinone oxidoreductase subunit 6 (chain J) (COG0839; EC 7.1.1.2): QUD34_RS02315 (WP_286354979.1, 164 aa), QUD34_RS11035 (WP_286353758.1, 183 aa)
- NuoC, NADH:ubiquinone oxidoreductase 27 kD subunit (chain C) (COG0852; EC 7.1.1.2): QUD34_RS01300 (WP_286354780.1, 167 aa), QUD34_RS11055 (WP_286353762.1, 292 aa)
- NuoH, NADH:ubiquinone oxidoreductase subunit 1 (chain H) (COG1005; EC 7.1.1.2): QUD34_RS02305 (WP_286354977.1, 353 aa), QUD34_RS11045 (WP_286353760.1, 388 aa)
- NuoN, NADH:ubiquinone oxidoreductase subunit 2 (chain N) (COG1007; EC 7.1.1.2): QUD34_RS02335 (WP_286354983.1, 499 aa), QUD34_RS11015 (WP_286353754.1, 485 aa)
- NuoM, NADH:ubiquinone oxidoreductase subunit 4 (chain M) (COG1008; EC 7.1.1.2): QUD34_RS02330 (WP_286354982.1, 539 aa), QUD34_RS11020 (WP_286353755.1, 561 aa)
- NuoL, Membrane H+-translocase/NADH:ubiquinone oxidoreductase subunit 5 (chain L)/Multisubunit Na+/H+ antiporter, MnhA subunit (COG1009; EC 7.1.1.2): QUD34_RS02325 (WP_286354981.1, 634 aa), QUD34_RS11025 (WP_286353756.1, 788 aa)
- NuoG, NADH dehydrogenase/NADH:ubiquinone oxidoreductase 75 kD subunit (chain G) (COG1034; EC 7.1.1.2): QUD34_RS14290 (WP_286354372.1, 482 aa)
- NuoI, Formate hydrogenlyase subunit 6/NADH:ubiquinone oxidoreductase 23 kD subunit (chain I) (COG1143; EC 7.1.1.2): QUD34_RS02310 (WP_286354978.1, 187 aa), QUD34_RS09710 (WP_286353499.1, 466 aa), QUD34_RS11040 (WP_286353759.1, 167 aa)
- NuoF, NADH:ubiquinone oxidoreductase, NADH-binding 51 kD subunit (chain F) (COG1894; EC 7.1.1.2): QUD34_RS01330 (WP_286354786.1, 456 aa), QUD34_RS05955 (WP_286355681.1, 393 aa), QUD34_RS11405 (WP_286353829.1, 726 aa)
- NuoE, NADH:ubiquinone oxidoreductase 24 kD subunit (chain E) (COG1905; EC 7.1.1.2): QUD34_RS01325 (WP_286354785.1, 191 aa), QUD34_RS05960 (WP_286355682.1, 173 aa), QUD34_RS11415 (WP_286353831.1, 187 aa)
Not found in this genome: NDUFA12 (COG3761)

Pathway or system: NADH dehydrogenase.
